Pathway: Nucleotide excision repair - Deefgea tanakiae
KEGG pathway dtk03420
Organism: Deefgea tanakiae (Prokaryotes > Bacteria > Betaproteobacteria > Deefgea)
Derived from the reference map by orthology, which does not show that the pathway is active here.
Class: Genetic Information Processing > Replication and repair

Nucleotide excision repair (NER) is a mechanism to recognize and repair bulky DNA damage caused by compounds, environmental carcinogens, and exposure to UV-light. In humans hereditary defects in the NER pathway are linked to at least three diseases: xeroderma pigmentosum (XP), Cockayne syndrome (CS), and trichothiodystrophy (TTD). The repair of damaged DNA involves at least 30 polypeptides within two different sub-pathways of NER known as transcription-coupled repair (TCR-NER) and global genome repair (GGR-NER). TCR refers to the expedited repair of lesions located in the actively transcribed strand of genes by RNA polymerase II (RNAP II). In GGR-NER the first step of damage recognition involves XPC-hHR23B complex together with XPE complex (in prokaryotes, uvrAB complex). The following steps of GGR-NER and TCR-NER are similar.

Genes:
- mfd (K4H28_06995): transcription-repair coupling factor [K03723; EC 5.6.2.4]
- uvrA (K4H28_01325): excinuclease ABC subunit UvrA [K03701]
- uvrB (K4H28_11430): excinuclease ABC subunit UvrB [K03702]
- uvrC (K4H28_06680): excinuclease ABC subunit UvrC [K03703]
- K4H28_00375: UvrD-helicase domain-containing protein [K03657; EC 5.6.2.4]
- polA (K4H28_16180): DNA polymerase I [K02335; EC 2.7.7.7]
- ligA (K4H28_07410): NAD-dependent DNA ligase LigA [K01972; EC 6.5.1.2]
